beta-Lactam resistance - Polaribacter cellanae
KEGG pathway pcea01501
Organism: Polaribacter cellanae (Prokaryotes > Bacteria > Bacteroidota > Polaribacter)
Derived from the reference map by orthology, which does not show that the pathway is active here.
Only part of this genome's gene assignments is listed here.
Class: Human Diseases > Drug resistance: antimicrobial

Interactions and regulation (reference wiring, genes placed by orthology)
* Key: -> activation, -| inhibition, => induced expression, =| repressed expression, --- binding, -+- dissociation, ..> indirect effect, -/- lost interaction, ... state change.
* J3359_16160 [nagZ] -| J3359_15290 [blaI] (indirect effect)
* beta-Lactam antibiotics -| J3359_08605 [mrcA]; mrdA; J3359_15200 [ftsI]; the complex of J3359_15670 [acrB] + J3359_12450 [tolC]
* beta-Lactam antibiotics -> J3359_14775 [blaR1]
* J3359_14775 [blaR1] -| J3359_15290 [blaI]

Genes
* J3359_16160: serine hydrolase [K01207; EC 3.2.1.52]
* J3359_15290: BlaI/MecI/CopY family transcriptional regulator [K02171]
* J3359_14775: M56 family metallopeptidase [K02172]
* J3359_15200: transpeptidase family protein [K03587; EC 3.4.16.4]
* J3359_08605: transglycosylase domain-containing protein [K05366; EC 2.4.99.28, 3.4.16.4]
* mrdA (J3359_12945): penicillin-binding protein 2 [K05515; EC 3.4.16.4]
* J3359_12450: TolC family protein [K12340]
* J3359_15670: efflux RND transporter permease subunit [K18138]
